Organism: Oryzias latipes. Proteins placed by automatic annotation (unreviewed entries).

Sub-pathway: CTP from cytidine
Step 1 of 3: uridine/cytidine kinase (EC 2.7.1.48). Genes: uck1 (H2LH28), si:ch211-243j20.2 (H2LXZ5), uckl1b (H2M150), uck2b (H2M3Y1), uckl1a (A0A3B3HA04)
  uridine + ATP = UMP + ADP + H(+) [RHEA:16825]
  cytidine + ATP = CMP + ADP + H(+) [RHEA:24674]
Step 1 of 3: uridine/cytidine kinase (EC 2.7.1.48). Genes: si:ch211-243j20.2 (H2LXZ3), uckl1b (H2M152), uckl1a (H2MI82)
  cytidine + ATP = CMP + ADP + H(+) [RHEA:24674]
  uridine + ATP = UMP + ADP + H(+) [RHEA:16825]

Pathway: CTP biosynthesis via salvage pathway (pyrimidine metabolism) in Oryzias latipes.
